Organism: Kushneria phyllosphaerae. Proteins placed by automatic annotation (unreviewed entries).

Sub-pathway: L-valine from pyruvate
Step 1 of 4: acetolactate synthase (EC 2.2.1.6). Genes: ilvI (KSP9073_01194, A0A2R8CJW8), ilvH (KSP9073_01195, A0A2R8CJZ3)
  2 pyruvate + H(+) = (2S)-2-acetolactate + CO2 [RHEA:25249]
Step 2 of 4: ketol-acid reductoisomerase (NADP(+)) (EC 1.1.1.86); ketol-acid reductoisomerase [NAD(P)(+)] (EC 1.1.1.383). Genes: ilvC_2 (KSP9073_01196, A0A2R8CK44)
  (2R)-2,3-dihydroxy-3-methylbutanoate + NADP(+) = (2S)-2-acetolactate + NADPH + H(+) [RHEA:22068]
  (2R,3R)-2,3-dihydroxy-3-methylpentanoate + NADP(+) = (S)-2-ethyl-2-hydroxy-3-oxobutanoate + NADPH + H(+) [RHEA:13493]
Step 3 of 4: dihydroxy-acid dehydratase (EC 4.2.1.9). Genes: ilvD (KSP9073_00969, A0A2R8CJ71)
  (2R)-2,3-dihydroxy-3-methylbutanoate = 3-methyl-2-oxobutanoate + H2O [RHEA:24809]
  (2R,3R)-2,3-dihydroxy-3-methylpentanoate = (S)-3-methyl-2-oxopentanoate + H2O [RHEA:27694]
Step 4 of 4: branched-chain-amino-acid transaminase (EC 2.6.1.42). Genes: ilvE (KSP9073_03401, A0A2R8CR22)
  L-isoleucine + 2-oxoglutarate = (S)-3-methyl-2-oxopentanoate + L-glutamate [RHEA:24801]
  L-leucine + 2-oxoglutarate = 4-methyl-2-oxopentanoate + L-glutamate [RHEA:18321]
  L-valine + 2-oxoglutarate = 3-methyl-2-oxobutanoate + L-glutamate [RHEA:24813]

Pathway: L-valine biosynthesis (amino-acid biosynthesis) in Kushneria phyllosphaerae.
